A KEGG organism pathway
Organism: Vidua macroura (Pin-tailed whydah) (Eukaryotes > Animals > Birds > Passeriformes)
The steps and any description are KEGG's general ones. This genome's genes are matched to them by orthology.
Only part of this genome's gene assignments is listed here.

Reactions
- beta-Carotene => Retinal. beta-Carotene + Oxygen <=> 2 Retinal (R00032, EC 1.13.11.63). Catalysed by beta-carotene 15,15'-dioxygenase: BCO1 (128812964).
- Retinal => Retinoate. Retinal + NAD+ + H2O <=> Retinoate + NADH + H+ (R02123, EC 1.2.1.36). Catalysed by retinal dehydrogenase: ALDH1A2 (128813106), ALDH1A3 (128813529), ALDH1A1 (128822558).
- Retinoate => all-trans-18-Hydroxyretinoic acid. Retinoate + [Reduced NADPH---hemoprotein reductase] + Oxygen <=> all-trans-18-Hydroxyretinoic acid + [Oxidized NADPH---hemoprotein reductase] + H2O (R08390, EC 1.14.14.1, 1.14.14.-). Catalysed by cytochrome P450 family 2 subfamily C: 128816748; cytochrome P450 family 26 subfamily A: 128810812; cytochrome P450 family 26 subfamily B: 128806351; cytochrome P450 family 26 subfamily C: 128810696.
- Retinoate => all-trans-4-Hydroxyretinoic acid. Retinoate + [Reduced NADPH---hemoprotein reductase] + Oxygen <=> all-trans-4-Hydroxyretinoic acid + [Oxidized NADPH---hemoprotein reductase] + H2O (R08392, EC 1.14.14.1, 1.14.14.-). Catalysed by cytochrome P450 family 2 subfamily C: 128816748; cytochrome P450 family 2 subfamily W1: 128815355; cytochrome P450 family 26 subfamily A: 128810812; cytochrome P450 family 26 subfamily B: 128806351; cytochrome P450 family 26 subfamily C: 128810696.
- Retinal => Retinoate. Retinal + Oxygen + H2O <=> Retinoate + Hydrogen peroxide (R02125, EC 1.2.3.1). Catalysed by aldehyde oxidase: AOX1 (128809996).
- 11-cis-Retinal <=> 11-cis-Retinol. 11-cis-Retinol + NAD+ <=> 11-cis-Retinal + NADH + H+ (R03048, EC 1.1.1.-). Catalysed by retinol dehydrogenase 10: RDH10 (128805205).
- 11-cis-Retinal <=> 11-cis-Retinol. 11-cis-Retinol + NADP+ <=> 11-cis-Retinal + NADPH + H+ (R08380, EC 1.1.1.-). Catalysed by retinol dehydrogenase 10: RDH10.
- 9-cis-Retinal => 9-cis-Retinoic acid. 9-cis-Retinal + Oxygen + H2O <=> 9-cis-Retinoic acid + Hydrogen peroxide (R08384, EC 1.2.3.1). Catalysed by aldehyde oxidase: AOX1.
- 9-cis-Retinal => 9-cis-Retinoic acid. 9-cis-Retinal + NAD+ + H2O <=> 9-cis-Retinoic acid + NADH + H+ (R08385, EC 1.2.1.36). Catalysed by retinal dehydrogenase: ALDH1A2, ALDH1A3, ALDH1A1.
- Retinol <=> Retinal. Retinol + NAD+ <=> Retinal + NADH + H+ (R02124, EC 1.1.1.1, 1.1.1.105). Catalysed by S-(hydroxymethyl)glutathione dehydrogenase / alcohol dehydrogenase: 128806683; dehydrogenase/reductase SDR family member 7C: DHRS7C (128816906).
- Retinyl ester => Retinol. Retinyl palmitate + H2O <=> Retinol + Hexadecanoic acid (R02368, EC 3.1.1.-). Catalysed by patatin-like phospholipase domain-containing protein 4: PNPLA4 (128804197).
- Retinol <=> Retinal. Retinol + NADP+ <=> Retinal + NADPH + H+ (R08379, EC 1.1.1.-). Catalysed by retinol dehydrogenase 8: 128819816; retinol dehydrogenase 10: RDH10.
- Retinyl ester => 11-cis-Retinol. Retinyl ester + H2O <=> 11-cis-Retinol + Fatty acid (R08388, EC 3.1.1.64). Catalysed by retinoid isomerohydrolase / lutein isomerase: RPE65 (128811146).

This pathway is Retinol metabolism - Vidua macroura (Pin-tailed whydah).
KEGG pathway vmc00830
Class: Metabolism > Metabolism of cofactors and vitamins
